Lipid IV(A) biosynthesis in Muribaculum intestinale

Class: Glycolipid biosynthesis. Proteins placed by automatic annotation (unreviewed entries).

Sub-pathway: lipid IV(A) from (3R)-3-hydroxytetradecanoyl-[acyl-carrier-protein] and UDP-N-acetyl-alpha-D-glucosamine
Step 2 of 6: UDP-3-O-acyl-N-acetylglucosamine deacetylase (EC 3.5.1.108); 3-hydroxyacyl-[acyl-carrier-protein] dehydratase (EC 4.2.1.59). Genes: lpxC (A4V02_08445, A0A1B1SAC4)
  a UDP-3-O-[(3R)-3-hydroxyacyl]-N-acetyl-alpha-D-glucosamine + H2O = a UDP-3-O-[(3R)-3-hydroxyacyl]-alpha-D-glucosamine + acetate [RHEA:67816]
  a (3R)-hydroxyacyl-[ACP] = a (2E)-enoyl-[ACP] + H2O [RHEA:13097]
Step 6 of 6: tetraacyldisaccharide 4'-kinase (EC 2.7.1.130). Genes: lpxK (A4V02_09265, A0A1B1SAS9)
  a lipid A disaccharide + ATP = a lipid IVA + ADP + H(+) [RHEA:67840]
